A KEGG organism pathway
Organism: Mercenaria mercenaria (northern quahog) (Eukaryotes > Animals > other Protostomes > Mollusks)
Projected from a reference pathway through KEGG orthologs, so not all of it need apply to this organism.

## Reactions
  3beta-Hydroxy-4beta,14alpha-dimethyl-9beta,19-cyclo-5alpha-ergost-24(24(1))-en-4alpha-carboxylate => Cycloeucalenone. 3beta-Hydroxy-4beta,14alpha-dimethyl-9beta,19-cyclo-5alpha-ergost-24(24(1))-en-4alpha-carboxylate + NAD+ <=> Cycloeucalenone + NADH + CO2 + H+ (R12371, EC 1.1.1.418). Catalysed by plant 3beta-hydroxysteroid-4alpha-carboxylate 3-dehydrogenase: 123543975.
  4alpha-Methylfecosterol <=> 24-Methylenelophenol (R07484, EC 5.3.3.5). Catalysed by cholestenol Delta-isomerase: 123528647.
  4alpha-Carboxy-stigmasta-7,24(24(1))-dien-3beta-ol => Avenastenone. 4alpha-Carboxy-stigmasta-7,24(24(1))-dien-3beta-ol + NAD+ <=> Avenastenone + NADH + CO2 + H+ (R12376, EC 1.1.1.418). Catalysed by plant 3beta-hydroxysteroid-4alpha-carboxylate 3-dehydrogenase: 123543975.
  5-Dehydroavenasterol <=> Isofucosterol (R07487, EC 1.3.1.21). Catalysed by 7-dehydrocholesterol reductase: 123525122.
  Isofucosterol => beta-Sitosterol. Isofucosterol + NADPH + H+ <=> beta-Sitosterol + NADP+ (R07488, EC 1.3.1.-). Catalysed by Delta24-sterol reductase: 123525352.
  3beta-Hydroxyergosta-7,24(24(1))-dien-4alpha-carboxylate => Episterone. 3beta-Hydroxyergosta-7,24(24(1))-dien-4alpha-carboxylate + NAD+ <=> Episterone + NADH + CO2 + H+ (R12375, EC 1.1.1.418). Catalysed by plant 3beta-hydroxysteroid-4alpha-carboxylate 3-dehydrogenase: 123543975.
  5-Dehydroepisterol <=> 24-Methylenecholesterol (R07492, EC 1.3.1.21). Catalysed by 7-dehydrocholesterol reductase: 123525122.
  24-Methylenecholesterol => Campesterol. 24-Methylenecholesterol + NADPH + H+ <=> Campesterol + NADP+ (R07493, EC 1.3.1.-). Catalysed by Delta24-sterol reductase: 123525352.
  4,4-Dimethyl-5alpha-cholesta-8,14,24-trien-3beta-ol => 14-Demethyllanosterol. 14-Demethyllanosterol + NADP+ <=> 4,4-Dimethyl-5alpha-cholesta-8,14,24-trien-3beta-ol + NADPH + H+ (R05639, EC 1.3.1.70). Catalysed by Delta14-sterol reductase (lamin-B receptor): 123534372, 123540808, 128559279.
  3-Keto-4-methylzymosterol => 4alpha-Methylzymosterol. 3-Keto-4-methylzymosterol + NADPH + H+ <=> 4alpha-Methylzymosterol + NADP+ (R07495, EC 1.1.1.270). Catalysed by 17beta-estradiol 17-dehydrogenase / 3beta-hydroxysteroid 3-dehydrogenase: 123531642.
  Zymosterone => Zymosterol. Zymosterone + NADPH + H+ <=> Zymosterol + NADP+ (R12405, EC 1.1.1.270). Catalysed by 17beta-estradiol 17-dehydrogenase / 3beta-hydroxysteroid 3-dehydrogenase: 123531642.
  Zymosterol <=> 5alpha-Cholest-8-en-3beta-ol. Zymosterol + NADPH + H+ <=> 5alpha-Cholest-8-en-3beta-ol + NADP+ (R07498, EC 1.3.1.72). Catalysed by Delta24-sterol reductase: 123525352.
  5alpha-Cholest-8-en-3beta-ol => Lathosterol. Lathosterol <=> 5alpha-Cholest-8-en-3beta-ol (R03353, EC 5.3.3.5). Catalysed by cholestenol Delta-isomerase: 123528647.
  7-Dehydrocholesterol => Cholesterol. Cholesterol + NAD+ <=> 7-Dehydrocholesterol + NADH + H+ (R01451, EC 1.3.1.21). Catalysed by 7-dehydrocholesterol reductase: 123525122.
  7-Dehydrocholesterol => Cholesterol. Cholesterol + NADP+ <=> 7-Dehydrocholesterol + NADPH + H+ (R01456, EC 1.3.1.21). Catalysed by 7-dehydrocholesterol reductase: 123525122.
  Calcidiol => Calcitriol. Calcidiol + 2 Reduced adrenal ferredoxin + 2 H+ + Oxygen <=> Calcitriol + Oxidized adrenal ferredoxin + H2O (R03610, EC 1.14.15.18). Catalysed by calcidiol 1-monooxygenase (25-hydroxyvitamin D3 1alpha-hydroxylase): 123550682.
  24-Methylenecholesterol => 24-epi-Campesterol. 24-Methylenecholesterol + NADPH + H+ <=> 24-epi-Campesterol + NADP+ (R11096, EC 1.3.1.-). Catalysed by Delta24-sterol reductase: 123525352.
  Lanosterol <=> 24,25-Dihydrolanosterol. Lanosterol + NADPH + H+ <=> 24,25-Dihydrolanosterol + NADP+ (R03689, EC 1.3.1.72). Catalysed by Delta24-sterol reductase: 123525352.
  14-Demethyllanosterol <=> 4,4-Dimethyl-5alpha-cholesta-8-en-3beta-ol. 14-Demethyllanosterol + NADPH + H+ <=> 4,4-Dimethyl-5alpha-cholesta-8-en-3beta-ol + NADP+ (R07499, EC 1.3.1.72). Catalysed by Delta24-sterol reductase: 123525352.
  Zymosterol <=> 5alpha-Cholesta-7,24-dien-3beta-ol (R04804, EC 5.3.3.5). Catalysed by cholestenol Delta-isomerase: 123528647.
  7-Dehydrodesmosterol <=> 7-Dehydrocholesterol. 7-Dehydrodesmosterol + NADPH + H+ <=> 7-Dehydrocholesterol + NADP+ (R07507, EC 1.3.1.72). Catalysed by Delta24-sterol reductase: 123525352.
  Lathosterol <=> 5alpha-Cholesta-7,24-dien-3beta-ol. Lathosterol + NADP+ <=> 5alpha-Cholesta-7,24-dien-3beta-ol + NADPH + H+ (R05703, EC 1.3.1.72). Catalysed by Delta24-sterol reductase: 123525352.
  Cholesterol <=> Desmosterol. Cholesterol + NADP+ <=> Desmosterol + H+ + NADPH (R01457, EC 1.3.1.72). Catalysed by Delta24-sterol reductase: 123525352.
  Cholesterol <=> Cholesterol ester. Acyl-CoA + Cholesterol <=> CoA + Cholesterol ester (R01461, EC 2.3.1.26). Catalysed by sterol O-acyltransferase: 123531201.
  Cholesterol ester => Cholesterol. Cholesterol ester + H2O <=> Cholesterol + Fatty acid (R01462, EC 3.1.1.13). Catalysed by lysosomal acid lipase/cholesteryl ester hydrolase: 123564940; bile salt-stimulated lipase: 123524292, 123529569, 123531878, 123541819, 123544962, 123546355, 123546438.

Name of this pathway: Steroid biosynthesis - Mercenaria mercenaria (northern quahog)
KEGG pathway mmer00100
Class: Metabolism > Lipid metabolism
